MapMan bin: Photosynthesis > photophosphorylation > photosystem II > assembly > HCF244-OHP assembly factor complex
Species: Lonicera japonica
Database: MapMan bin assignment (PLAZA 5.0)
Identifier: 1.1.1.3.7
Parent bin: Photosynthesis > photophosphorylation > photosystem II > assembly
Child terms with annotated genes: Photosynthesis > photophosphorylation > photosystem II > assembly > HCF244-OHP assembly factor complex > scaffold component HCF244 (1); Photosynthesis > photophosphorylation > photosystem II > assembly > HCF244-OHP assembly factor complex > component OHP1 (1); Photosynthesis > photophosphorylation > photosystem II > assembly > HCF244-OHP assembly factor complex > component OHP2 (2)

Photosynthesis > photophosphorylation > photosystem II > assembly > HCF244-OHP assembly factor complex > scaffold component HCF244 (1):
Lj5A173T64

Photosynthesis > photophosphorylation > photosystem II > assembly > HCF244-OHP assembly factor complex > component OHP1 (1):
Lj3A964T57

Photosynthesis > photophosphorylation > photosystem II > assembly > HCF244-OHP assembly factor complex > component OHP2 (2):
Lj4A703G50, Lj7A382T71
